MapMan bin: Solute transport > channels > calcium-dependent anion channel (Ca-ClC)
Species: Oryza sativa ssp. indica
Database: MapMan bin assignment (PLAZA 5.0)
Identifier: 24.3.14
Parent bin: Solute transport > channels

Genes assigned to this bin (1):
- OsR498G0101856600.01
